Thioredoxin Pathway (SMP0356061)

Organism: Helicobacter bilis ATCC 43879
Category: Metabolite Pathway / Metabolic
Propagated by homology from SMP0002094

Description
Thioredoxins are a class of proteins that are used in redox reactions, and are found in all living organisms. In humans, they respond to reactive oxygen species, while in plants they are important for growth, photosynthesis, flowering and seed formation. In E. coli, thioredoxins catalyze a number of redox reactions, and are important in stress response, as well as other functions. In this pathway, oxidized thioredoxin is reduced by thioredoxin reductase, in order to form reduced thioredoxin. This reaction also uses NADPH as a cofactor. Reduced thioredoxin then, as part of a redox reaction, acts as the oxidizing agent and converts an oxidized electron acceptor into a reduced electron acceptor. This then produces oxidized thioredoxin, which can be further reduced and reused in other redox reactions.

Proteins
Thioredoxin reductase

Genes in the diagram
HRAG_00990

Compounds and other labels in the diagram
Hydrogen Ion; NADP; NADPH; oxidized electron acceptor; oxidized thioredoxin ; reduced electron acceptor; reduced thioredoxin

Reactions among these elements
1. reduced thioredoxin + oxidized electron acceptor => oxidized thioredoxin  + reduced electron acceptor
2. oxidized thioredoxin  + NADPH + Hydrogen Ion => reduced thioredoxin + NADP; catalyst: thioredoxin reductase